# Aminobenzoate degradation - Thiorhodovibrio litoralis
KEGG pathway tlr00627
Organism: Thiorhodovibrio litoralis (Prokaryotes > Bacteria > other Gammaproteobacteria > Thiorhodovibrio)
Projected from a reference pathway through KEGG orthologs, so not all of it need apply to this organism.
Class: Metabolism > Xenobiotics biodegradation and metabolism

Reactions:
* Benzoyl phosphate => Benzoate. Benzoyl phosphate + H2O <=> Benzoate + Orthophosphate (R01421, EC 3.6.1.7). Catalysed by acylphosphatase: acyP (Thiosp_01374).
* Phenol => 4-Hydroxybenzoate. 4-Hydroxybenzoate <=> Phenol + CO2 (R01238, EC 4.1.1.61). Catalysed by flavin prenyltransferase: Thiosp_01369.
